AMP biosynthesis via salvage pathway in Salmonella bongori serovar 66:z41:- str. SA19983605

Class: Purine metabolism. Proteins placed by automatic annotation (unreviewed entries).

Sub-pathway: AMP from ADP
Step 1 of 1: adenylate kinase (EC 2.7.4.3). Genes: adk (LFZ56_16100, A0A248KCW2)
  AMP + ATP = 2 ADP [RHEA:12973]

Sub-pathway: AMP from adenine
Step 1 of 1: adenine phosphoribosyltransferase (EC 2.4.2.7). Genes: apt (LFZ56_16130, A0A248KC28)
  AMP + diphosphate = 5-phospho-alpha-D-ribose 1-diphosphate + adenine [RHEA:16609]
